MapMan bin: RNA biosynthesis > RNA polymerase I-dependent transcription > TFIf basal transcription factor heterodimer > large subunit
Species: Malus domestica
Database: MapMan bin assignment (PLAZA 5.0)
Identifier: 15.2.5.2
Parent bin: RNA biosynthesis > RNA polymerase I-dependent transcription > TFIf basal transcription factor heterodimer

Genes assigned to this bin (2):
- MD17G1172300
- MD09G1187900
